Biosynthesis of various alkaloids - Burkholderia cenocepacia H111
KEGG pathway bceo00996
Organism: Burkholderia cenocepacia H111 (Prokaryotes > Bacteria > Betaproteobacteria > Burkholderia)
Derived from the reference map by orthology, which does not show that the pathway is active here.
Class: Metabolism > Biosynthesis of other secondary metabolites

Reactions
  Feruloyl-CoA => 4-Hydroxy-3-methoxyphenyl-beta-hydroxypropanoyl-CoA. Feruloyl-CoA + H2O <=> 4-Hydroxy-3-methoxyphenyl-beta-hydroxypropanoyl-CoA (R05772, EC 4.1.2.61). Catalysed by feruloyl-CoA hydratase/lyase: I35_6672.
  4-Hydroxy-3-methoxyphenyl-beta-hydroxypropanoyl-CoA <=> 4-Hydroxy-3-methoxy-benzaldehyde + Acetyl-CoA (R05773, EC 4.1.2.61). Catalysed by feruloyl-CoA hydratase/lyase: I35_6672.
